Organism: Ostreococcus tauri. Proteins placed by automatic annotation (unreviewed entries).

Sub-pathway: L-tryptophan from chorismate
Step 4 of 5: indole-3-glycerol-phosphate synthase (EC 4.1.1.48). Genes: OT_ostta06g04200 (A0A090M2N1)
  1-(2-carboxyphenylamino)-1-deoxy-D-ribulose 5-phosphate + H(+) = (1S,2R)-1-C-(indol-3-yl)glycerol 3-phosphate + CO2 + H2O [RHEA:23476]
Step 5 of 5: tryptophan synthase (EC 4.2.1.20). Genes: OT_ostta04g00300 (Q01BL5), OT_ostta07g02810 (A0A090N3V0)
  (1S,2R)-1-C-(indol-3-yl)glycerol 3-phosphate + L-serine = D-glyceraldehyde 3-phosphate + L-tryptophan + H2O [RHEA:10532]

Not placed at a step:
Other members. Genes: OT_ostta11g03090 (A0A090MAI5), OT_ostta07g01110 (A0A090N3S3)

Pathway: L-tryptophan biosynthesis (amino-acid biosynthesis) in Ostreococcus tauri.
